MapMan bin: Nucleotide metabolism
Species: Arabidopsis thaliana
Database: MapMan bin assignment (Mercator4 X4, Ensembl Plants 39)
Identifier: 6
Child terms with annotated genes: Nucleotide metabolism > purines (44); Nucleotide metabolism > pyrimidines (29); Nucleotide metabolism > deoxynucleotide metabolism (7)

Nucleotide metabolism > purines (44):
- ADK2 (adenosine kinase 2)
- AT2G39270 (P-loop containing nucleoside triphosphate hydrolases superfamily protein)
- AT1G36280 (L-Aspartase-like family protein)
- APT1 (adenine phosphoribosyl transferase 1)
- AMK2 (adenosine monophosphate kinase)
- AT1G79470 (Aldolase-type TIM barrel family protein)
- APT3 (adenine phosphoribosyl transferase 3)
- PUR2 (Glycinamide ribonucleotide (GAR) synthetase)
- ADSS (adenylosuccinate synthase)
- TTL
- PUR7 (purin 7)
- NSH4 (Inosine-uridine preferring nucleoside hydrolase family protein)
- AT5G35170 (adenylate kinase family protein)
- AT2G35040 (AICARFT/IMPCHase bienzyme family protein)
- AT3G06200 (P-loop containing nucleoside triphosphate hydrolases superfamily protein)
- ASE3 (GLN phosphoribosyl pyrophosphate amidotransferase 3)
- AT1G31220 (Formyl transferase)
- AT3G05300 (Cytidine/deoxycytidylate deaminase family protein)
- AT2G05140 (phosphoribosylaminoimidazole carboxylase family protein / AIR carboxylase family protein)
- NSH3 (inosine-uridine preferring nucleoside hydrolase family protein)
- ASE1 (GLN phosphoribosyl pyrophosphate amidotransferase 1)
- FAC1 (AMP deaminase, putative / myoadenylate deaminase)
- APT5 (adenine phosphoribosyltransferase 5)
- AT4G04880 (adenosine/AMP deaminase family protein)
- ADK (adenosine kinase)
- AGK2 (guanylate kinase)
- XDH2 (xanthine dehydrogenase 2)
- AT1G16350 (Aldolase-type TIM barrel family protein)
- PUR5 (phosphoribosylformylglycinamidine cyclo-ligase, chloroplast / phosphoribosyl-aminoimidazole synthetase / AIR synthase (PUR5))
- APT4 (adenine phosphoribosyl transferase 4)
- APT2 (adenine phosphoribosyl transferase 2)
- AT1G75210 (HAD-superfamily hydrolase, subfamily IG, 5'-nucleotidase)
- AT5G50370 (Adenylate kinase family protein)
- GK-1 (guanylate kinase 1)
- AT1G63660 (GMP synthase (glutamine-hydrolyzing), putative / glutamine amidotransferase)
- AT4G18440 (L-Aspartase-like family protein)
- ADK1
- AT3G01820 (P-loop containing nucleoside triphosphate hydrolases superfamily protein)
- AAH (allantoate amidohydrolase)
- AT5G28050 (Cytidine/deoxycytidylate deaminase family protein)
- HGPT (Hypoxanthine-guanine phosphoribosyltransferase)
- NSH5 (Inosine-uridine preferring nucleoside hydrolase family protein)
- ALN (allantoinase)
- AT2G37690 (phosphoribosylaminoimidazole carboxylase, putative / AIR carboxylase)

Nucleotide metabolism > pyrimidines (29):
AT4G29570, AT1G30820, AT4G29620, AT4G02120, AT4G20320, UKL4, AT4G29600, AT4G29580, PYD2, CDA1, emb2742, AT4G25280, URH2, AT4G29630, PYR6, AT3G60961, UKL5, UKL2, PYR4, PYRD, AT4G29650, AT4G29640, AT4G29610, AT1G17160, AT3G60180,
AT2G34890, UKL3, PYRB, CARA

Nucleotide metabolism > deoxynucleotide metabolism (7):
AT2G21550 AT4G23895 DUT1 THY-1 THY-2 TK1b ZEU1
